# Protein modification > phosphorylation > CMGC protein kinase superfamily

Organism: Punica granatum
Source: MapMan bin assignment (PLAZA 5.0)

Protein modification > phosphorylation > CMGC protein kinase superfamily > CDK protein kinase families (20):
PGR004G1475, PGR015G0004, PGR031G0348, PGR042G0584, PGR042G3995, PGR044G1947, PGR044G2468, PGR056G0003, PGR083G0146, PGR083G0311, PGR083G0371, PGR083G1446, PGR083G1554, PGR083G1953, PGR102G1568, PGR102G2481, PGR119G0247, PGR119G0324, PGR142G1818, PGR142G2522

Protein modification > phosphorylation > CMGC protein kinase superfamily > protein kinase (CLK/LAMMER) (4):
- PGR004G0225
- PGR031G0307
- PGR044G2624
- PGR119G2073

Protein modification > phosphorylation > CMGC protein kinase superfamily > protein kinase (DYRK) (4):
- PGR142G0113
- PGR142G1867
- PGR083G1321
- PGR044G1412

Protein modification > phosphorylation > CMGC protein kinase superfamily > protein kinase (GSK) (7):
PGR031G2373, PGR142G4077, PGR042G0632, PGR042G3049, PGR044G0354, PGR031G1188, PGR042G3121

Protein modification > phosphorylation > CMGC protein kinase superfamily > protein kinase (SRPK) (3):
PGR119G0858 PGR119G1282 PGR004G1877

Protein modification > phosphorylation > CMGC protein kinase superfamily > protein kinase (MAPK) (21):
- PGR031G3611
- PGR042G0774
- PGR042G1440
- PGR042G1912
- PGR042G2165
- PGR042G2391
- PGR042G3896
- PGR044G0687
- PGR083G0237
- PGR083G1651
- PGR083G1794
- PGR102G0069
- PGR102G1073
- PGR102G1105
- PGR102G1364
- PGR102G1434
- PGR102G2571
- PGR102G3157
- PGR119G0372
- PGR119G0891
- PGR142G0470

Protein modification > phosphorylation > CMGC protein kinase superfamily > protein kinase (RCK) (2):
PGR031G1958, PGR044G1955

Protein modification > phosphorylation > CMGC protein kinase superfamily > protein kinase (STN) (2):
- PGR004G1558
- PGR119G0491

Protein modification > phosphorylation > CMGC protein kinase superfamily > CK-II protein kinase heterodimer (5):
- PGR031G0484
- PGR042G2253
- PGR083G1156
- PGR102G0167
- PGR102G2526

Identifier: 18.4.3
Parent bin: Protein modification > phosphorylation
Child terms with annotated genes: Protein modification > phosphorylation > CMGC protein kinase superfamily > CDK protein kinase families (20); Protein modification > phosphorylation > CMGC protein kinase superfamily > protein kinase (CLK/LAMMER) (4); Protein modification > phosphorylation > CMGC protein kinase superfamily > protein kinase (DYRK) (4); Protein modification > phosphorylation > CMGC protein kinase superfamily > protein kinase (GSK) (7); Protein modification > phosphorylation > CMGC protein kinase superfamily > protein kinase (SRPK) (3); Protein modification > phosphorylation > CMGC protein kinase superfamily > protein kinase (MAPK) (21); Protein modification > phosphorylation > CMGC protein kinase superfamily > protein kinase (RCK) (2); Protein modification > phosphorylation > CMGC protein kinase superfamily > protein kinase (STN) (2); Protein modification > phosphorylation > CMGC protein kinase superfamily > CK-II protein kinase heterodimer (5)
